NAD(+) biosynthesis in Borrelia recurrentis A1

Class: Cofactor biosynthesis. Proteins placed by automatic annotation (unreviewed entries).

Sub-pathway: nicotinate D-ribonucleotide from nicotinate
Step 1 of 1: nicotinate phosphoribosyltransferase (EC 6.3.4.21). Genes: BRE_642 (B5RPX8)
  5-phospho-alpha-D-ribose 1-diphosphate + nicotinate + ATP + H2O = nicotinate beta-D-ribonucleotide + ADP + phosphate + diphosphate [RHEA:36163]

Sub-pathway: deamido-NAD(+) from nicotinate D-ribonucleotide
Step 1 of 1: nicotinate-nucleotide adenylyltransferase (EC 2.7.7.18). Genes: nadD (BRE_790, B5RQB9)
  nicotinate beta-D-ribonucleotide + ATP + H(+) = deamido-NAD(+) + diphosphate [RHEA:22860]

Sub-pathway: NAD(+) from deamido-NAD(+) (L-Gln route)
Step 1 of 1: NAD(+) synthase (glutamine-hydrolyzing) (EC 6.3.5.1). Genes: BRE_525 (B5RPM3)
  deamido-NAD(+) + L-glutamine + ATP + H2O = L-glutamate + AMP + diphosphate + NAD(+) + H(+) [RHEA:24384]
